AGORA2 Bordetella hinzii F582: Fatty acid synthesis (part 3 of 3)
Organism: Bordetella hinzii F582
151 reactions and 70 genes.

- H+ + NADPH + trans-Tetradec-2-enoyl-[acyl-carrier protein] -> Myristoyl-ACP (n-C14:0ACP) + NADP+ in the cytosol. enoyl-[acyl-carrier-protein] reductase (NADPH) (n-C14:0) (EC 1.3.1.10), encoded by Bordetella_hinzii_F582__.RAST.CDS.613.
- 14-methyl-trans-pentadec-2-enoyl-ACP + H+ + NADPH -> 14-methyl-pentadecanoyl-ACP + NADP+ in the cytosol. 14mtpentdec2eACP[c][e]:nad[c]P+ oxidoreductase (A-specific) (EC 1.3.1.10), encoded by Bordetella_hinzii_F582__.RAST.CDS.613.
- 14-methyl-trans-pentadec-2-enoyl-ACP + H+ + NADH -> 14-methyl-pentadecanoyl-ACP + NAD+ in the cytosol. 14-methyl-trans-pentadec-2-enoyl-ACPNAD+ oxidoreductase (A-specific) (EC 1.3.1.9), encoded by Bordetella_hinzii_F582__.RAST.CDS.1478 or Bordetella_hinzii_F582__.RAST.CDS.3991.
- H+ + NADH + trans-Hexadec-2-enoyl-[acyl-carrier protein] -> NAD+ + Palmitoyl-ACP (n-C16:0ACP) in the cytosol. enoyl-[acyl-carrier-protein] reductase (NADH) (n-C16:0) (EC 1.3.1.9), encoded by Bordetella_hinzii_F582__.RAST.CDS.1478 or Bordetella_hinzii_F582__.RAST.CDS.3991.
- H+ + NADPH + trans-Hexadec-2-enoyl-[acyl-carrier protein] -> NADP+ + Palmitoyl-ACP (n-C16:0ACP) in the cytosol. enoyl-[acyl-carrier-protein] reductase (NADPH) (n-C16:0) (EC 1.3.1.10), encoded by Bordetella_hinzii_F582__.RAST.CDS.613.
- H+ + NADH + trans-octadec-2-enoyl-[acyl-carrier protein] -> NAD+ + Octadecanoyl-ACP (n-C18:0ACP) in the cytosol. enoyl-[acyl-carrier-protein] reductase (NADH) (n-C18:0) (EC 1.3.1.9), encoded by Bordetella_hinzii_F582__.RAST.CDS.1478 or Bordetella_hinzii_F582__.RAST.CDS.3991.
- H+ + NADPH + trans-octadec-2-enoyl-[acyl-carrier protein] -> NADP+ + Octadecanoyl-ACP (n-C18:0ACP) in the cytosol. enoyl-[acyl-carrier-protein] reductase (NADPH) (n-C18:0) (EC 1.3.1.10), encoded by Bordetella_hinzii_F582__.RAST.CDS.613.
- But-2-enoyl-[acyl-carrier protein] + H+ + NADH -> Butyryl-ACP (n-C4:0ACP) + NAD+ in the cytosol. enoyl-[acyl-carrier-protein] reductase (NADH) (n-C4:0) (EC 1.3.1.9), encoded by Bordetella_hinzii_F582__.RAST.CDS.3991 or Bordetella_hinzii_F582__.RAST.CDS.1478.
- But-2-enoyl-[acyl-carrier protein] + H+ + NADPH -> Butyryl-ACP (n-C4:0ACP) + NADP+ in the cytosol. enoyl-[acyl-carrier-protein] reductase (NADPH) (n-C4:0) (EC 1.3.1.10), encoded by Bordetella_hinzii_F582__.RAST.CDS.613.
- 4-methyl-trans-pent-2-enoyl-ACP + H+ + NADPH -> 4-methyl-pentanoyl-ACP + NADP+ in the cytosol. 4mtpent2eACP[c][e]:nad[c]P+ oxidoreductase (A-specific) (EC 1.3.1.10), encoded by Bordetella_hinzii_F582__.RAST.CDS.613.
- 4-methyl-trans-pent-2-enoyl-ACP + H+ + NADH -> 4-methyl-pentanoyl-ACP + NAD+ in the cytosol. 4-methyl-trans-pent-2-enoyl-ACPNAD+ oxidoreductase (A-specific) (EC 1.3.1.9), encoded by Bordetella_hinzii_F582__.RAST.CDS.1478 or Bordetella_hinzii_F582__.RAST.CDS.3991.
- H+ + NADH + trans-Hex-2-enoyl-[acyl-carrier protein] -> Hexanoyl-ACP (n-C6:0ACP) + NAD+ in the cytosol. enoyl-[acyl-carrier-protein] reductase (NADH) (n-C6:0) (EC 1.3.1.9), encoded by Bordetella_hinzii_F582__.RAST.CDS.3991 or Bordetella_hinzii_F582__.RAST.CDS.1478.
- H+ + NADPH + trans-Hex-2-enoyl-[acyl-carrier protein] -> Hexanoyl-ACP (n-C6:0ACP) + NADP+ in the cytosol. enoyl-[acyl-carrier-protein] reductase (NADPH) (n-C6:0) (EC 1.3.1.10), encoded by Bordetella_hinzii_F582__.RAST.CDS.613.
- 6-methyl-trans-hept-2-enoyl-ACP + H+ + NADPH -> 6-methyl-heptanoyl-ACP + NADP+ in the cytosol. 6mthept2eACP[c][e]:nad[c]P+ oxidoreductase (A-specific) (EC 1.3.1.10), encoded by Bordetella_hinzii_F582__.RAST.CDS.613.
- 6-methyl-trans-hept-2-enoyl-ACP + H+ + NADH -> 6-methyl-heptanoyl-ACP + NAD+ in the cytosol. 6-methyl-trans-hept-2-enoyl-ACPNAD+ oxidoreductase (A-specific) (EC 1.3.1.9), encoded by Bordetella_hinzii_F582__.RAST.CDS.3991 or Bordetella_hinzii_F582__.RAST.CDS.1478.
- H+ + NADH + trans-Oct-2-enoyl-[acyl-carrier protein] -> NAD+ + Octanoyl-ACP (n-C8:0ACP) in the cytosol. enoyl-[acyl-carrier-protein] reductase (NADH) (n-C8:0) (EC 1.3.1.9), encoded by Bordetella_hinzii_F582__.RAST.CDS.3991 or Bordetella_hinzii_F582__.RAST.CDS.1478.
- H+ + NADPH + trans-Oct-2-enoyl-[acyl-carrier protein] -> NADP+ + Octanoyl-ACP (n-C8:0ACP) in the cytosol. enoyl-[acyl-carrier-protein] reductase (NADPH) (n-C8:0) (EC 1.3.1.10), encoded by Bordetella_hinzii_F582__.RAST.CDS.613.
- 8-methyl-trans-non-2-enoyl-ACP + H+ + NADPH -> 8-methyl-nonanoyl-ACP + NADP+ in the cytosol. 8mtnon2eACP[c][e]:nad[c]P+ oxidoreductase (A-specific) (EC 1.3.1.10), encoded by Bordetella_hinzii_F582__.RAST.CDS.613.
- 8-methyl-trans-non-2-enoyl-ACP + H+ + NADH -> 8-methyl-nonanoyl-ACP + NAD+ in the cytosol. 8-methyl-trans-non-2-enoyl-ACPNAD+ oxidoreductase (A-specific) (EC 1.3.1.9), encoded by Bordetella_hinzii_F582__.RAST.CDS.3991 or Bordetella_hinzii_F582__.RAST.CDS.1478.
- 2-Methylprop-2-enoyl-CoA + H2O -> (S)-3-Hydroxyisobutyryl-CoA in the cytosol. 3-hydroxyacyl-CoA dehydratase (3-hydroxyisobutyryl-CoA) (EC 4.2.1.17), encoded by Bordetella_hinzii_F582__.RAST.CDS.4111 or Bordetella_hinzii_F582__.RAST.CDS.3816 or Bordetella_hinzii_F582__.RAST.CDS.1243 or Bordetella_hinzii_F582__.RAST.CDS.597 or Bordetella_hinzii_F582__.RAST.CDS.4277 or Bordetella_hinzii_F582__.RAST.CDS.1926 or Bordetella_hinzii_F582__.RAST.CDS.3671 or Bordetella_hinzii_F582__.RAST.CDS.2486 or Bordetella_hinzii_F582__.RAST.CDS.4303 or Bordetella_hinzii_F582__.RAST.CDS.2355 or Bordetella_hinzii_F582__.RAST.CDS.753 or Bordetella_hinzii_F582__.RAST.CDS.3599 or Bordetella_hinzii_F582__.RAST.CDS.513 or Bordetella_hinzii_F582__.RAST.CDS.917 or Bordetella_hinzii_F582__.RAST.CDS.1615 or Bordetella_hinzii_F582__.RAST.CDS.3949 or Bordetella_hinzii_F582__.RAST.CDS.1241 or Bordetella_hinzii_F582__.RAST.CDS.2406 or Bordetella_hinzii_F582__.RAST.CDS.4276 or Bordetella_hinzii_F582__.RAST.CDS.2024 or Bordetella_hinzii_F582__.RAST.CDS.1599.
- (R)-3-hydroxybutanoyl-CoA(4-) <-> crotonoyl-CoA(4-) + H2O in the cytosol. 3-hydroxyacyl-CoA ((R)-3-hydroxybutanoyl-CoA) (EC 4.2.1.55), encoded by Bordetella_hinzii_F582__.RAST.CDS.2329 or Bordetella_hinzii_F582__.RAST.CDS.3832.
- (S)-3-hydroxybutanoyl-CoA(4-) <-> crotonoyl-CoA(4-) + H2O in the cytosol. 3-hydroxyacyl-CoA dehydratase (3-hydroxybutanoyl-CoA) (EC 4.2.1.17), encoded by Bordetella_hinzii_F582__.RAST.CDS.4111 or Bordetella_hinzii_F582__.RAST.CDS.1243 or Bordetella_hinzii_F582__.RAST.CDS.3816 or Bordetella_hinzii_F582__.RAST.CDS.597 or Bordetella_hinzii_F582__.RAST.CDS.4277 or Bordetella_hinzii_F582__.RAST.CDS.1926 or Bordetella_hinzii_F582__.RAST.CDS.3671 or Bordetella_hinzii_F582__.RAST.CDS.2486 or Bordetella_hinzii_F582__.RAST.CDS.4303 or Bordetella_hinzii_F582__.RAST.CDS.2355 or Bordetella_hinzii_F582__.RAST.CDS.753 or Bordetella_hinzii_F582__.RAST.CDS.513 or Bordetella_hinzii_F582__.RAST.CDS.3599 or Bordetella_hinzii_F582__.RAST.CDS.917 or Bordetella_hinzii_F582__.RAST.CDS.1615 or Bordetella_hinzii_F582__.RAST.CDS.3949 or Bordetella_hinzii_F582__.RAST.CDS.1241 or Bordetella_hinzii_F582__.RAST.CDS.2406 or Bordetella_hinzii_F582__.RAST.CDS.4276 or Bordetella_hinzii_F582__.RAST.CDS.2024 or Bordetella_hinzii_F582__.RAST.CDS.1599.
- 2-methylcrotonoyl-CoA(4-) + H2O <-> (2S,3S)-3-hydroxy-2-methylbutanoyl-CoA(4-) in the cytosol. 2-Methylprop-2-enoyl-CoA (2-Methylbut-2-enoyl-CoA) (EC 4.2.1.17), encoded by (Bordetella_hinzii_F582__.RAST.CDS.917 or Bordetella_hinzii_F582__.RAST.CDS.1615 or Bordetella_hinzii_F582__.RAST.CDS.3949 or Bordetella_hinzii_F582__.RAST.CDS.753 or Bordetella_hinzii_F582__.RAST.CDS.513 or Bordetella_hinzii_F582__.RAST.CDS.3599 or Bordetella_hinzii_F582__.RAST.CDS.1599 or Bordetella_hinzii_F582__.RAST.CDS.1241 or Bordetella_hinzii_F582__.RAST.CDS.2406 or Bordetella_hinzii_F582__.RAST.CDS.4276 or Bordetella_hinzii_F582__.RAST.CDS.2024 or Bordetella_hinzii_F582__.RAST.CDS.4277 or Bordetella_hinzii_F582__.RAST.CDS.597 or Bordetella_hinzii_F582__.RAST.CDS.1926 or Bordetella_hinzii_F582__.RAST.CDS.4111 or Bordetella_hinzii_F582__.RAST.CDS.1243 or Bordetella_hinzii_F582__.RAST.CDS.3816 or Bordetella_hinzii_F582__.RAST.CDS.4303 or Bordetella_hinzii_F582__.RAST.CDS.2355 or Bordetella_hinzii_F582__.RAST.CDS.3671 or Bordetella_hinzii_F582__.RAST.CDS.2486) or Bordetella_hinzii_F582__.RAST.CDS.2349.
- (2S,3S)-3-hydroxy-2-methylbutanoyl-CoA(4-) + NAD+ <-> 2-methylacetoacetyl-CoA(4-) + H+ + NADH in the cytosol. 3-hydroxyacyl-CoA dehydrogenase (2-Methylacetoacetyl-CoA) (EC 1.1.1.35), encoded by Bordetella_hinzii_F582__.RAST.CDS.2349 and (Bordetella_hinzii_F582__.RAST.CDS.1241 or Bordetella_hinzii_F582__.RAST.CDS.2822 or Bordetella_hinzii_F582__.RAST.CDS.1243 or Bordetella_hinzii_F582__.RAST.CDS.2349 or Bordetella_hinzii_F582__.RAST.CDS.1614 or Bordetella_hinzii_F582__.RAST.CDS.4271 or Bordetella_hinzii_F582__.RAST.CDS.2749).
- ATP + CoA + tetradecanoate (n-C14:0) -> AMP + Diphosphate + Tetradecanoyl-CoA (n-C14:0CoA) in the cytosol. Fatty-Acid- Coenzyme A Ligase (Tetradecanoate) (EC 6.2.1.3), encoded by Bordetella_hinzii_F582__.RAST.CDS.3765 or Bordetella_hinzii_F582__.RAST.CDS.1933 or Bordetella_hinzii_F582__.RAST.CDS.224 or Bordetella_hinzii_F582__.RAST.CDS.1932 or Bordetella_hinzii_F582__.RAST.CDS.3684 or Bordetella_hinzii_F582__.RAST.CDS.2346 or Bordetella_hinzii_F582__.RAST.CDS.3895 or Bordetella_hinzii_F582__.RAST.CDS.1371 or Bordetella_hinzii_F582__.RAST.CDS.1237 or Bordetella_hinzii_F582__.RAST.CDS.2333.
- ATP + CoA + Hexadecanoate (n-C16:0) -> AMP + Palmitoyl-CoA (n-C16:0CoA) + Diphosphate in the cytosol. C160 Fatty Acid Activation (EC 6.2.1.3), encoded by Bordetella_hinzii_F582__.RAST.CDS.1933 or Bordetella_hinzii_F582__.RAST.CDS.3765 or Bordetella_hinzii_F582__.RAST.CDS.1237 or Bordetella_hinzii_F582__.RAST.CDS.2333 or Bordetella_hinzii_F582__.RAST.CDS.1371 or Bordetella_hinzii_F582__.RAST.CDS.3895 or Bordetella_hinzii_F582__.RAST.CDS.2346 or Bordetella_hinzii_F582__.RAST.CDS.3684 or Bordetella_hinzii_F582__.RAST.CDS.1932 or Bordetella_hinzii_F582__.RAST.CDS.224.
- ATP + CoA + Hexadecenoate (n-C16:1) <-> AMP + Hexadecenoyl-CoA (n-C16:1CoA) + Diphosphate in the cytosol. Fatty-Acid- Coenzyme A Ligase (Hexadecenoate), encoded by Bordetella_hinzii_F582__.RAST.CDS.1371 or Bordetella_hinzii_F582__.RAST.CDS.2333 or Bordetella_hinzii_F582__.RAST.CDS.1237 or Bordetella_hinzii_F582__.RAST.CDS.3684 or Bordetella_hinzii_F582__.RAST.CDS.2346 or Bordetella_hinzii_F582__.RAST.CDS.3895 or Bordetella_hinzii_F582__.RAST.CDS.224 or Bordetella_hinzii_F582__.RAST.CDS.1932 or Bordetella_hinzii_F582__.RAST.CDS.3765 or Bordetella_hinzii_F582__.RAST.CDS.1933.
- ATP + CoA + octadecanoate (n-C18:0) -> AMP + Diphosphate + Stearoyl-CoA (n-C18:0CoA) in the cytosol. C180 Fatty Acid Activation (EC 6.2.1.3), encoded by Bordetella_hinzii_F582__.RAST.CDS.3684 or Bordetella_hinzii_F582__.RAST.CDS.3895 or Bordetella_hinzii_F582__.RAST.CDS.2346 or Bordetella_hinzii_F582__.RAST.CDS.224 or Bordetella_hinzii_F582__.RAST.CDS.1932 or Bordetella_hinzii_F582__.RAST.CDS.1371 or Bordetella_hinzii_F582__.RAST.CDS.1237 or Bordetella_hinzii_F582__.RAST.CDS.2333 or Bordetella_hinzii_F582__.RAST.CDS.3765 or Bordetella_hinzii_F582__.RAST.CDS.1933.
- ATP + CoA + octadecenoate (n-C18:1) -> AMP + Octadecenoyl-CoA (n-C18:1CoA) + Diphosphate in the cytosol. C181 Fatty Acid Activation (EC 6.2.1.3), encoded by Bordetella_hinzii_F582__.RAST.CDS.1371 or Bordetella_hinzii_F582__.RAST.CDS.1237 or Bordetella_hinzii_F582__.RAST.CDS.2333 or Bordetella_hinzii_F582__.RAST.CDS.224 or Bordetella_hinzii_F582__.RAST.CDS.1932 or Bordetella_hinzii_F582__.RAST.CDS.3684 or Bordetella_hinzii_F582__.RAST.CDS.2346 or Bordetella_hinzii_F582__.RAST.CDS.3895 or Bordetella_hinzii_F582__.RAST.CDS.3765 or Bordetella_hinzii_F582__.RAST.CDS.1933.
- ATP + CoA + Fatty acid (Anteiso-C15:0) <-> fa4coa,Anteiso-C15:0 CoA Anteisopentadecanoyl-CoA + AMP + Diphosphate in the cytosol. fatty-acid--CoA ligase (ANTEISO15) (EC 6.2.1.3), encoded by Bordetella_hinzii_F582__.RAST.CDS.2346 or Bordetella_hinzii_F582__.RAST.CDS.3895 or Bordetella_hinzii_F582__.RAST.CDS.3684 or Bordetella_hinzii_F582__.RAST.CDS.1932 or Bordetella_hinzii_F582__.RAST.CDS.224 or Bordetella_hinzii_F582__.RAST.CDS.1237 or Bordetella_hinzii_F582__.RAST.CDS.2333 or Bordetella_hinzii_F582__.RAST.CDS.1371 or Bordetella_hinzii_F582__.RAST.CDS.1933 or Bordetella_hinzii_F582__.RAST.CDS.3765.
- ATP + CoA + Fatty acid (Anteiso-C17:0) <-> fa12coa,Anteiso-C17:0 CoA Anteisoheptadecanoyl-CoA + AMP + Diphosphate in the cytosol. fatty-acid--CoA ligase (ANTEISO17) (EC 6.2.1.3), encoded by Bordetella_hinzii_F582__.RAST.CDS.1933 or Bordetella_hinzii_F582__.RAST.CDS.3765 or Bordetella_hinzii_F582__.RAST.CDS.1932 or Bordetella_hinzii_F582__.RAST.CDS.224 or Bordetella_hinzii_F582__.RAST.CDS.3895 or Bordetella_hinzii_F582__.RAST.CDS.2346 or Bordetella_hinzii_F582__.RAST.CDS.3684 or Bordetella_hinzii_F582__.RAST.CDS.1237 or Bordetella_hinzii_F582__.RAST.CDS.2333 or Bordetella_hinzii_F582__.RAST.CDS.1371.
- ATP + CoA + Fatty acid (Iso-C14:0) <-> AMP + fa1coa,Iso-C14:0 CoA Isotetradecanoyl-CoA + Diphosphate in the cytosol. fatty-acid--CoA ligase (ISO14) (EC 6.2.1.3), encoded by Bordetella_hinzii_F582__.RAST.CDS.1933 or Bordetella_hinzii_F582__.RAST.CDS.3765 or Bordetella_hinzii_F582__.RAST.CDS.2333 or Bordetella_hinzii_F582__.RAST.CDS.1237 or Bordetella_hinzii_F582__.RAST.CDS.1371 or Bordetella_hinzii_F582__.RAST.CDS.3895 or Bordetella_hinzii_F582__.RAST.CDS.2346 or Bordetella_hinzii_F582__.RAST.CDS.3684 or Bordetella_hinzii_F582__.RAST.CDS.1932 or Bordetella_hinzii_F582__.RAST.CDS.224.
- ATP + CoA + Fatty acid (Iso-C15:0) <-> AMP + fa3coa,Iso-C15:0 CoA Isopentadecanoyl-CoA + Diphosphate in the cytosol. fatty-acid--CoA ligase (ISO15) (EC 6.2.1.3), encoded by Bordetella_hinzii_F582__.RAST.CDS.1933 or Bordetella_hinzii_F582__.RAST.CDS.3765 or Bordetella_hinzii_F582__.RAST.CDS.1237 or Bordetella_hinzii_F582__.RAST.CDS.2333 or Bordetella_hinzii_F582__.RAST.CDS.1371 or Bordetella_hinzii_F582__.RAST.CDS.1932 or Bordetella_hinzii_F582__.RAST.CDS.224 or Bordetella_hinzii_F582__.RAST.CDS.3895 or Bordetella_hinzii_F582__.RAST.CDS.2346 or Bordetella_hinzii_F582__.RAST.CDS.3684.
- ATP + CoA + Fatty acid (iso-C16:0) <-> AMP + fa6coa,Iso-C16:0 CoA Isohexadecanoyl-CoA + Diphosphate in the cytosol. fatty-acid--CoA ligase (ISO16) (EC 6.2.1.3), encoded by Bordetella_hinzii_F582__.RAST.CDS.2333 or Bordetella_hinzii_F582__.RAST.CDS.1237 or Bordetella_hinzii_F582__.RAST.CDS.1371 or Bordetella_hinzii_F582__.RAST.CDS.2346 or Bordetella_hinzii_F582__.RAST.CDS.3895 or Bordetella_hinzii_F582__.RAST.CDS.3684 or Bordetella_hinzii_F582__.RAST.CDS.1932 or Bordetella_hinzii_F582__.RAST.CDS.224 or Bordetella_hinzii_F582__.RAST.CDS.1933 or Bordetella_hinzii_F582__.RAST.CDS.3765.
- ATP + CoA + Fatty acid (Iso-C17:0) <-> AMP + fa11coa, Iso-C17:0 CoA Isoheptadecanoyl-CoA + Diphosphate in the cytosol. fatty-acid--CoA ligase (ISO17) (EC 6.2.1.3), encoded by Bordetella_hinzii_F582__.RAST.CDS.3765 or Bordetella_hinzii_F582__.RAST.CDS.1933 or Bordetella_hinzii_F582__.RAST.CDS.1371 or Bordetella_hinzii_F582__.RAST.CDS.1237 or Bordetella_hinzii_F582__.RAST.CDS.2333 or Bordetella_hinzii_F582__.RAST.CDS.224 or Bordetella_hinzii_F582__.RAST.CDS.1932 or Bordetella_hinzii_F582__.RAST.CDS.3684 or Bordetella_hinzii_F582__.RAST.CDS.2346 or Bordetella_hinzii_F582__.RAST.CDS.3895.
- Acetoacetyl-CoA + H+ + NADH <-> (S)-3-hydroxybutanoyl-CoA(4-) + NAD+ in the cytosol. 3-hydroxyacyl-CoA dehydrogenase (acetoacetyl-CoA) (EC 1.1.1.35), encoded by (Bordetella_hinzii_F582__.RAST.CDS.2349 or Bordetella_hinzii_F582__.RAST.CDS.1614 or Bordetella_hinzii_F582__.RAST.CDS.4271 or Bordetella_hinzii_F582__.RAST.CDS.2749 or Bordetella_hinzii_F582__.RAST.CDS.1241 or Bordetella_hinzii_F582__.RAST.CDS.2822 or Bordetella_hinzii_F582__.RAST.CDS.1243) and Bordetella_hinzii_F582__.RAST.CDS.2349.
- 3-Oxohexanoyl-CoA + H+ + NADH <-> (S)-3-Hydroxyhexanoyl-CoA + NAD+ in the cytosol. 3-hydroxyacyl-CoA dehydrogenase (3-oxohexanoyl-CoA) (EC 1.1.1.35), encoded by (Bordetella_hinzii_F582__.RAST.CDS.2349 or Bordetella_hinzii_F582__.RAST.CDS.1614 or Bordetella_hinzii_F582__.RAST.CDS.4271 or Bordetella_hinzii_F582__.RAST.CDS.2749 or Bordetella_hinzii_F582__.RAST.CDS.1241 or Bordetella_hinzii_F582__.RAST.CDS.2822 or Bordetella_hinzii_F582__.RAST.CDS.1243) and Bordetella_hinzii_F582__.RAST.CDS.2349.
- 3-Oxooctanoyl-CoA + H+ + NADH <-> (S)-3-Hydroxyoctanoyl-CoA + NAD+ in the cytosol. 3-hydroxyacyl-CoA dehydrogenase (3-oxooctanoyl-CoA) (EC 1.1.1.35), encoded by (Bordetella_hinzii_F582__.RAST.CDS.1241 or Bordetella_hinzii_F582__.RAST.CDS.2822 or Bordetella_hinzii_F582__.RAST.CDS.1243 or Bordetella_hinzii_F582__.RAST.CDS.2349 or Bordetella_hinzii_F582__.RAST.CDS.4271 or Bordetella_hinzii_F582__.RAST.CDS.1614 or Bordetella_hinzii_F582__.RAST.CDS.2749) and Bordetella_hinzii_F582__.RAST.CDS.2349.
- (S)-3-Hydroxyoctanoyl-CoA <-> H2O + trans-Oct-2-enoyl-CoA in the cytosol. 3-hydroxyacyl-CoA dehydratase (3-hydroxyoctanoyl-CoA) (EC 4.2.1.17), encoded by Bordetella_hinzii_F582__.RAST.CDS.513 or Bordetella_hinzii_F582__.RAST.CDS.3599 or Bordetella_hinzii_F582__.RAST.CDS.753 or Bordetella_hinzii_F582__.RAST.CDS.3949 or Bordetella_hinzii_F582__.RAST.CDS.917 or Bordetella_hinzii_F582__.RAST.CDS.1615 or Bordetella_hinzii_F582__.RAST.CDS.2024 or Bordetella_hinzii_F582__.RAST.CDS.4276 or Bordetella_hinzii_F582__.RAST.CDS.1241 or Bordetella_hinzii_F582__.RAST.CDS.2406 or Bordetella_hinzii_F582__.RAST.CDS.1599 or Bordetella_hinzii_F582__.RAST.CDS.1243 or Bordetella_hinzii_F582__.RAST.CDS.3816 or Bordetella_hinzii_F582__.RAST.CDS.4111 or Bordetella_hinzii_F582__.RAST.CDS.597 or Bordetella_hinzii_F582__.RAST.CDS.4277 or Bordetella_hinzii_F582__.RAST.CDS.1926 or Bordetella_hinzii_F582__.RAST.CDS.2486 or Bordetella_hinzii_F582__.RAST.CDS.3671 or Bordetella_hinzii_F582__.RAST.CDS.2355 or Bordetella_hinzii_F582__.RAST.CDS.4303.
- H+ + NADH + trans-Oct-2-enoyl-CoA -> NAD+ + Octanoyl-CoA (n-C8:0CoA) in the cytosol. acyl-CoA dehydrogenase (octanoyl-CoA), reversed (EC 1.3.8.7, 1.3.8.8), encoded by Bordetella_hinzii_F582__.RAST.CDS.1757.
- 3-Oxodecanoyl-CoA + H+ + NADH <-> (S)-3-Hydroxydecanoyl-CoA + NAD+ in the cytosol. 3-hydroxyacyl-CoA dehydrogenase (3-oxodecanoyl-CoA) (EC 1.1.1.35), encoded by (Bordetella_hinzii_F582__.RAST.CDS.1614 or Bordetella_hinzii_F582__.RAST.CDS.4271 or Bordetella_hinzii_F582__.RAST.CDS.2349 or Bordetella_hinzii_F582__.RAST.CDS.2749 or Bordetella_hinzii_F582__.RAST.CDS.1241 or Bordetella_hinzii_F582__.RAST.CDS.1243 or Bordetella_hinzii_F582__.RAST.CDS.2822) and Bordetella_hinzii_F582__.RAST.CDS.2349.
- (S)-3-Hydroxydecanoyl-CoA <-> trans-Dec-2-enoyl-CoA + H2O in the cytosol. 3-hydroxyacyl-CoA dehydratase (3-hydroxydecanoyl-CoA) (EC 4.2.1.17), encoded by Bordetella_hinzii_F582__.RAST.CDS.4277 or Bordetella_hinzii_F582__.RAST.CDS.597 or Bordetella_hinzii_F582__.RAST.CDS.1926 or Bordetella_hinzii_F582__.RAST.CDS.4111 or Bordetella_hinzii_F582__.RAST.CDS.1243 or Bordetella_hinzii_F582__.RAST.CDS.3816 or Bordetella_hinzii_F582__.RAST.CDS.4303 or Bordetella_hinzii_F582__.RAST.CDS.2355 or Bordetella_hinzii_F582__.RAST.CDS.3671 or Bordetella_hinzii_F582__.RAST.CDS.2486 or Bordetella_hinzii_F582__.RAST.CDS.917 or Bordetella_hinzii_F582__.RAST.CDS.1615 or Bordetella_hinzii_F582__.RAST.CDS.3949 or Bordetella_hinzii_F582__.RAST.CDS.753 or Bordetella_hinzii_F582__.RAST.CDS.3599 or Bordetella_hinzii_F582__.RAST.CDS.513 or Bordetella_hinzii_F582__.RAST.CDS.1599 or Bordetella_hinzii_F582__.RAST.CDS.1241 or Bordetella_hinzii_F582__.RAST.CDS.2406 or Bordetella_hinzii_F582__.RAST.CDS.4276 or Bordetella_hinzii_F582__.RAST.CDS.2024.
- trans-Dec-2-enoyl-CoA + H+ + NADH -> Decanoyl-CoA (n-C10:0CoA) + NAD+ in the cytosol. acyl-CoA dehydrogenase (decanoyl-CoA), reversed (EC 1.3.8.7, 1.3.8.8), encoded by Bordetella_hinzii_F582__.RAST.CDS.1757.
- 3-Oxododecanoyl-CoA + H+ + NADH <-> (S)-3-Hydroxydodecanoyl-CoA + NAD+ in the cytosol. 3-hydroxyacyl-CoA dehydrogenase (3-oxododecanoyl-CoA) (EC 1.1.1.35), encoded by (Bordetella_hinzii_F582__.RAST.CDS.1614 or Bordetella_hinzii_F582__.RAST.CDS.4271 or Bordetella_hinzii_F582__.RAST.CDS.2349 or Bordetella_hinzii_F582__.RAST.CDS.2749 or Bordetella_hinzii_F582__.RAST.CDS.1241 or Bordetella_hinzii_F582__.RAST.CDS.1243 or Bordetella_hinzii_F582__.RAST.CDS.2822) and Bordetella_hinzii_F582__.RAST.CDS.2349.
- (S)-3-Hydroxydodecanoyl-CoA <-> trans-Dodec-2-enoyl-CoA + H2O in the cytosol. 3-hydroxyacyl-CoA dehydratase (3-hydroxydodecanoyl-CoA) (EC 4.2.1.17), encoded by Bordetella_hinzii_F582__.RAST.CDS.3671 or Bordetella_hinzii_F582__.RAST.CDS.2486 or Bordetella_hinzii_F582__.RAST.CDS.4303 or Bordetella_hinzii_F582__.RAST.CDS.2355 or Bordetella_hinzii_F582__.RAST.CDS.4111 or Bordetella_hinzii_F582__.RAST.CDS.3816 or Bordetella_hinzii_F582__.RAST.CDS.1243 or Bordetella_hinzii_F582__.RAST.CDS.4277 or Bordetella_hinzii_F582__.RAST.CDS.597 or Bordetella_hinzii_F582__.RAST.CDS.1926 or Bordetella_hinzii_F582__.RAST.CDS.1241 or Bordetella_hinzii_F582__.RAST.CDS.2406 or Bordetella_hinzii_F582__.RAST.CDS.4276 or Bordetella_hinzii_F582__.RAST.CDS.2024 or Bordetella_hinzii_F582__.RAST.CDS.1599 or Bordetella_hinzii_F582__.RAST.CDS.753 or Bordetella_hinzii_F582__.RAST.CDS.513 or Bordetella_hinzii_F582__.RAST.CDS.3599 or Bordetella_hinzii_F582__.RAST.CDS.917 or Bordetella_hinzii_F582__.RAST.CDS.1615 or Bordetella_hinzii_F582__.RAST.CDS.3949.
- trans-Dodec-2-enoyl-CoA + H+ + NADH -> Dodecanoyl-CoA (n-C12:0CoA) + NAD+ in the cytosol. acyl-CoA dehydrogenase (dodecanoyl-CoA), reversed (EC 1.3.8.7, 1.3.8.8), encoded by Bordetella_hinzii_F582__.RAST.CDS.1757.
- 3-Oxotetradecanoyl-CoA + H+ + NADH <-> (S)-3-Hydroxytetradecanoyl-CoA + NAD+ in the cytosol. 3-hydroxyacyl-CoA dehydrogenase (3-oxotetradecanoyl-CoA) (EC 1.1.1.35), encoded by (Bordetella_hinzii_F582__.RAST.CDS.1241 or Bordetella_hinzii_F582__.RAST.CDS.1243 or Bordetella_hinzii_F582__.RAST.CDS.2822 or Bordetella_hinzii_F582__.RAST.CDS.1614 or Bordetella_hinzii_F582__.RAST.CDS.4271 or Bordetella_hinzii_F582__.RAST.CDS.2349 or Bordetella_hinzii_F582__.RAST.CDS.2749) and Bordetella_hinzii_F582__.RAST.CDS.2349.
- (S)-3-Hydroxytetradecanoyl-CoA <-> H2O + trans-Tetradec-2-enoyl-CoA in the cytosol. 3-hydroxyacyl-CoA dehydratase (3-hydroxytetradecanoyl-CoA) (EC 4.2.1.17), encoded by Bordetella_hinzii_F582__.RAST.CDS.2024 or Bordetella_hinzii_F582__.RAST.CDS.4276 or Bordetella_hinzii_F582__.RAST.CDS.1241 or Bordetella_hinzii_F582__.RAST.CDS.2406 or Bordetella_hinzii_F582__.RAST.CDS.1599 or Bordetella_hinzii_F582__.RAST.CDS.513 or Bordetella_hinzii_F582__.RAST.CDS.3599 or Bordetella_hinzii_F582__.RAST.CDS.753 or Bordetella_hinzii_F582__.RAST.CDS.3949 or Bordetella_hinzii_F582__.RAST.CDS.917 or Bordetella_hinzii_F582__.RAST.CDS.1615 or Bordetella_hinzii_F582__.RAST.CDS.2486 or Bordetella_hinzii_F582__.RAST.CDS.3671 or Bordetella_hinzii_F582__.RAST.CDS.2355 or Bordetella_hinzii_F582__.RAST.CDS.4303 or Bordetella_hinzii_F582__.RAST.CDS.1243 or Bordetella_hinzii_F582__.RAST.CDS.3816 or Bordetella_hinzii_F582__.RAST.CDS.4111 or Bordetella_hinzii_F582__.RAST.CDS.597 or Bordetella_hinzii_F582__.RAST.CDS.4277 or Bordetella_hinzii_F582__.RAST.CDS.1926.
- H+ + NADH + trans-Tetradec-2-enoyl-CoA -> NAD+ + Tetradecanoyl-CoA (n-C14:0CoA) in the cytosol. acyl-CoA dehydrogenase (tetradecanoyl-CoA), reversed (EC 1.3.8.7, 1.3.8.8), encoded by Bordetella_hinzii_F582__.RAST.CDS.1757.
- 3-oxopalmitoyl-CoA(4-) + H+ + NADH <-> (S)-3-Hydroxyhexadecanoyl-CoA + NAD+ in the cytosol. 3-hydroxyacyl-CoA dehydrogenase (3-oxohexadecanoyl-CoA) (EC 1.1.1.35), encoded by Bordetella_hinzii_F582__.RAST.CDS.2349 and (Bordetella_hinzii_F582__.RAST.CDS.2749 or Bordetella_hinzii_F582__.RAST.CDS.2349 or Bordetella_hinzii_F582__.RAST.CDS.1614 or Bordetella_hinzii_F582__.RAST.CDS.4271 or Bordetella_hinzii_F582__.RAST.CDS.2822 or Bordetella_hinzii_F582__.RAST.CDS.1243 or Bordetella_hinzii_F582__.RAST.CDS.1241).
- (S)-3-Hydroxyhexadecanoyl-CoA <-> H2O + trans-Hexadec-2-enoyl-CoA in the cytosol. 3-hydroxyacyl-CoA dehydratase (3-hydroxyhexadecanoyl-CoA) (EC 4.2.1.17), encoded by Bordetella_hinzii_F582__.RAST.CDS.1599 or Bordetella_hinzii_F582__.RAST.CDS.2024 or Bordetella_hinzii_F582__.RAST.CDS.4276 or Bordetella_hinzii_F582__.RAST.CDS.2406 or Bordetella_hinzii_F582__.RAST.CDS.1241 or Bordetella_hinzii_F582__.RAST.CDS.3949 or Bordetella_hinzii_F582__.RAST.CDS.1615 or Bordetella_hinzii_F582__.RAST.CDS.917 or Bordetella_hinzii_F582__.RAST.CDS.513 or Bordetella_hinzii_F582__.RAST.CDS.3599 or Bordetella_hinzii_F582__.RAST.CDS.753 or Bordetella_hinzii_F582__.RAST.CDS.2355 or Bordetella_hinzii_F582__.RAST.CDS.4303 or Bordetella_hinzii_F582__.RAST.CDS.2486 or Bordetella_hinzii_F582__.RAST.CDS.3671 or Bordetella_hinzii_F582__.RAST.CDS.1926 or Bordetella_hinzii_F582__.RAST.CDS.4277 or Bordetella_hinzii_F582__.RAST.CDS.597 or Bordetella_hinzii_F582__.RAST.CDS.1243 or Bordetella_hinzii_F582__.RAST.CDS.3816 or Bordetella_hinzii_F582__.RAST.CDS.4111.
- H+ + trans-Hexadec-2-enoyl-CoA + NADH -> NAD+ + Palmitoyl-CoA (n-C16:0CoA) in the cytosol. acyl-CoA dehydrogenase (hexadecanoyl-CoA), irreversible (EC 1.3.8.7, 1.3.8.8), encoded by Bordetella_hinzii_F582__.RAST.CDS.1757.
- (3S)-3-Hydroxyadipyl-CoA + NAD+ -> H+ + NADH + 3-Oxoadipyl-CoA in the cytosol. 3-hydroxyadipyl-CoA dehydrogenase (NADH) (EC 1.1.1.35), encoded by Bordetella_hinzii_F582__.RAST.CDS.2349 and (Bordetella_hinzii_F582__.RAST.CDS.1241 or Bordetella_hinzii_F582__.RAST.CDS.1243 or Bordetella_hinzii_F582__.RAST.CDS.2822 or Bordetella_hinzii_F582__.RAST.CDS.4271 or Bordetella_hinzii_F582__.RAST.CDS.1614 or Bordetella_hinzii_F582__.RAST.CDS.2349 or Bordetella_hinzii_F582__.RAST.CDS.2749).